Carbohydrate-active enzymes of one genome, by CAZy family (locus or protein name [GenBank protein]).
Glycoside Hydrolases (GH) in 40 proteins; GlycosylTransferases (GT) in 60 proteins; Polysaccharide Lyases (PL) in 4 proteins; Carbohydrate Esterases (CE) in 13 proteins; Carbohydrate-Binding Modules (CBM) in 18 proteins

GH2 (1): Enr17x_40270 (CbgA) [QDV51968.1]
GH5 (1): Enr17x_07190 [QDV48706.1]
GH10 (1): Enr17x_07880 [QDV48774.1]
GH13 (2): Enr17x_26960 (AmS) [QDV50654.1]; Enr17x_16460 [QDV49625.1]
GH33 (8): Enr17x_30510 [QDV51001.1]; Enr17x_25010 (Neda_1) [QDV50461.1]; Enr17x_38730 [QDV51814.1]; Enr17x_27420 (Neda_2) [QDV50699.1]; Enr17x_32830 [QDV51229.1]; Enr17x_02390 [QDV48228.1]; Enr17x_33230 (NanB) [QDV51268.1]; Enr17x_32280 (Neda_3) [QDV51174.1]
GH57 (1): Enr17x_44410 (AmyA) [QDV52379.1]
GH77 (2): Enr17x_03680 (Malq_1) [QDV48356.1]; Enr17x_32480 (Malq_2) [QDV51194.1]
GH105 (1): Enr17x_01460 (YteR) [QDV48137.1]
GH165 (3): Enr17x_41710 [QDV52112.1]; Enr17x_23070 [QDV50269.1]; Enr17x_14390 [QDV49422.1]
GH171 (1): Enr17x_05770 (Estb_2) [QDV48564.1]
GH177 (5): Enr17x_46140 (Iolg_10) [QDV52551.1]; Enr17x_07760 (Iolg_2) [QDV48762.1]; Enr17x_41730 (Iolg_9) [QDV52114.1]; Enr17x_08970 (Iolg_3) [QDV48882.1]; Enr17x_50270 [QDV52957.1]
GHnc (8): Enr17x_42700 [QDV52210.1]; Enr17x_06020 [QDV48589.1]; Enr17x_17140 [QDV49693.1]; Enr17x_52830 [QDV53211.1]; Enr17x_41380 [QDV52079.1]; Enr17x_17650 [QDV49744.1]; Enr17x_29470 [QDV50902.1]; Enr17x_28450 [QDV50801.1]
GT1 (1): Enr17x_08640 [QDV48850.1]
GT2 (20): Enr17x_25360 [QDV50495.1]; Enr17x_25280 [QDV50487.1]; Enr17x_27510 [QDV50708.1]; Enr17x_04510 (WfgD) [QDV48439.1]; Enr17x_28310 [QDV50787.1]; Enr17x_08170 (Suns_2) [QDV48803.1]; Enr17x_45030 (Pgac_2) [QDV52440.1]; Enr17x_32960 [QDV51242.1]; Enr17x_16360 [QDV49615.1]; Enr17x_29060 [QDV50861.1]; Enr17x_33070 [QDV51252.1]; Enr17x_25850 [QDV50544.1]; Enr17x_08180 (KfoC) [QDV48804.1]; Enr17x_32600 (Arnc_2) [QDV51206.1]; Enr17x_40910 (Arnc_3) [QDV52032.1]; Enr17x_46050 (fragment) [QDV52542.1]; Enr17x_43750 (Pgac_1) [QDV52314.1]; Enr17x_04580 (EpsH) (fragment) [QDV48446.1]; Enr17x_08020 (Arnc_1) [QDV48788.1]; Enr17x_39720 [QDV51913.1]
GT2+GT2 (2): Enr17x_42270 (Suns_3) [QDV52167.1]; Enr17x_04460 (Suns_1) [QDV48434.1]
GT4 (18): Enr17x_20920 [QDV50056.1]; Enr17x_22220 (Epsf_4) [QDV50184.1]; Enr17x_04440 (Msha_1) [QDV48432.1]; Enr17x_57720 (Tuac_2) [QDV53691.1]; Enr17x_48310 (Gtf1) [QDV52764.1]; Enr17x_02450 (KanF) [QDV48234.1]; Enr17x_49610 (Msha_4) [QDV52891.1]; Enr17x_30010 (Pglh_2) [QDV50956.1]; Enr17x_32940 [QDV51240.1]; Enr17x_32900 (EpsD) [QDV51236.1]; Enr17x_42260 (Msha_3) [QDV52166.1]; Enr17x_28280 (PglJ) [QDV50784.1]; Enr17x_55630 (KanE) [QDV53488.1]; Enr17x_10970 (Pglh_1) [QDV49081.1]; Enr17x_59110 (Tuac_3) [QDV53828.1]; Enr17x_32920 (Tuac_1) [QDV51238.1]; Enr17x_58430 (RfaG) (fragment) [QDV53762.1]; Enr17x_26970 (MfpsA) (fragment) [QDV50655.1]
GT5 (1): Enr17x_44430 (GlgA) [QDV52381.1]
GT9 (2): Enr17x_08140 (RfaF) [QDV48800.1]; Enr17x_26250 (RfaC) [QDV50584.1]
GT19 (1): Enr17x_06160 [QDV48603.1]
GT28 (1): Enr17x_25700 (MurG) [QDV50529.1]
GT30 (1): Enr17x_21840 (WaaA) [QDV50146.1]
GT35 (1): Enr17x_10570 (MalP) [QDV49042.1]
GT41 (1): Enr17x_02670 (Yrrb_1) [QDV48256.1]
GT45 (1): Enr17x_53570 [QDV53283.1]
GT81 (1): Enr17x_16470 (GpgS) [QDV49626.1]
GT119 (2): Enr17x_25690 (FtsW) [QDV50528.1]; Enr17x_35640 (MrdB) [QDV51508.1]
GT121 (2): Enr17x_19870 [QDV49961.1]; Enr17x_13420 [QDV49325.1]
GTnc (5): Enr17x_32980 (Msha_2) [QDV51244.1]; Enr17x_20060 [QDV49980.1]; Enr17x_42500 [QDV52190.1]; Enr17x_60640 [QDV53981.1]; Enr17x_15440 [QDV49525.1]
PL9 (1): Enr17x_36720 [QDV51616.1]
PL10 (2): Enr17x_37280 [QDV51670.1]; Enr17x_46180 [QDV52555.1]
PL14 (1): Enr17x_31980 [QDV51146.1]
CE4 (1): Enr17x_32930 (PdaC) [QDV51239.1]
CE7 (1): Enr17x_49840 (Axe7a_1) [QDV52914.1]
CE9 (1): Enr17x_45090 (NagA) [QDV52446.1]
CE11 (1): Enr17x_07840 (LpxC) [QDV48770.1]
CE12 (1): Enr17x_07560 (YesY) [QDV48743.1]
CE14 (1): Enr17x_23760 (Mca_1) [QDV50338.1]
CE15 (1): Enr17x_03320 [QDV48321.1]
CE19 (1): Enr17x_22600 [QDV50222.1]
CE20 (1): Enr17x_02070 [QDV48196.1]
CEnc (4): Enr17x_14290 (Axe1-6a_2) [QDV49412.1]; Enr17x_34270 [QDV51371.1]; Enr17x_24380 [QDV50398.1]; Enr17x_00470 [QDV48038.1]
CBM2+GH8+CBM2 (1): Enr17x_18400 [QDV49819.1]
CBM32 (1): Enr17x_40280 [QDV51969.1]
CBM38 (1): Enr17x_06920 [QDV48679.1]
CBM47 (2): Enr17x_26870 [QDV50645.1]; Enr17x_37480 [QDV51690.1]
CBM48+GH13 (5): Enr17x_19380 (Glgx_2) [QDV49916.1]; Enr17x_03840 (Glgx_1) [QDV48372.1]; Enr17x_35870 (Glgx_3) [QDV51531.1]; Enr17x_26950 (TreZ) [QDV50653.1]; Enr17x_24760 (GlgB) [QDV50436.1]
CBM50+CBM50 (2): Enr17x_22250 [QDV50187.1]; Enr17x_24730 [QDV50433.1]
CBM51 (4): Enr17x_36200 [QDV51564.1]; Enr17x_37380 [QDV51680.1]; Enr17x_29950 [QDV50950.1]; Enr17x_12130 [QDV49196.1]
CBM67 (1): Enr17x_47640 [QDV52698.1]
CBMnc (1): Enr17x_60630 [QDV53980.1]

The entry described above is Gimesia fumaroli Enr17.